Pyrimidine metabolism in Acidithiobacillus caldus ATCC 51756
Subsystem of EMBL GEMs Acidithiobacillus caldus ATCC 51756, a genome-scale metabolic model of Acidithiobacillus caldus ATCC 51756. It holds 4 reactions and 2 genes.
The model file names no subsystems; reactions are grouped by the subsystem or pathway that their identifiers have in BiGG, VMH, KEGG or MetaCyc, so a group may be only a fragment of its pathway.

1. DCTP deaminase, EC 3.5.4.13
   CTP + H+ + H2O → Ammonium + UTP  (cytosol)
   Genes: WP_004868845.1

2. ITP:cytidine 5'-phosphotransferase, EC 2.7.1.48
   Cytidine + ITP → CMP + H+ + IDP  (cytosol)

3. Thymidylate synthase (FAD dependent), EC 2.1.1.148
   DUMP + H+ + 5,10-Methylenetetrahydrofolate + NADPH → DTMP + NADP+ + 5,6,7,8-Tetrahydrofolate  (cytosol)
   Genes: WP_004872405.1

4. Uridine kinase (ITP:Uridine), EC 2.7.1.48
   ITP + Uridine → H+ + IDP + UMP  (cytosol)

Genes: WP_004868845.1, WP_004872405.1